MapMan bin: Nucleotide metabolism > pyrimidines > phosphotransfers
Species: Cucumis sativus
Database: MapMan bin assignment (MapMan store resource 536)
Identifier: 6.2.3
Parent bin: Nucleotide metabolism > pyrimidines
Child terms with annotated genes: Nucleotide metabolism > pyrimidines > phosphotransfers > uridylate kinase (UMK) (3); Nucleotide metabolism > pyrimidines > phosphotransfers > plastidial UMP kinase (PUMPKIN) (1)

Nucleotide metabolism > pyrimidines > phosphotransfers > uridylate kinase (UMK) (3):
csav3_3g010330, csav3_3g016250, csav3_6g006570

Nucleotide metabolism > pyrimidines > phosphotransfers > plastidial UMP kinase (PUMPKIN) (1):
- csav3_6g041780
